Ipmk
Organism: Rattus norvegicus (translated from human by orthology)
Identifier: Q99NI4
Protein name: Inositol polyphosphate multikinase

Regulation collected from pathway and interaction resources:
1. Foxp3 regulates transcription of Ipmk [HTRIdb; PMID 20554955]